# Inositol phosphate metabolism - Thiosulfatimonas sediminis
KEGG pathway tse00562
Organism: Thiosulfatimonas sediminis (Prokaryotes > Bacteria > other Gammaproteobacteria > Thiosulfatimonas)
Derived from the reference map by orthology, which does not show that the pathway is active here.
Class: Metabolism > Carbohydrate metabolism

[Reactions]
  1D-myo-Inositol 3-phosphate => myo-Inositol. 1D-myo-Inositol 3-phosphate + H2O <=> myo-Inositol + Orthophosphate (R01187, EC 3.1.3.25). Catalysed by myo-inositol-1(or 4)-monophosphatase: THMIRHAS_06930, THMIRHAS_18670.
  Inositol 1-phosphate => myo-Inositol. Inositol 1-phosphate + H2O <=> myo-Inositol + Orthophosphate (R01185, EC 3.1.3.25). Catalysed by myo-inositol-1(or 4)-monophosphatase: THMIRHAS_06930, THMIRHAS_18670.
  Glycerone phosphate => D-Glyceraldehyde 3-phosphate. D-Glyceraldehyde 3-phosphate <=> Glycerone phosphate (R01015, EC 5.3.1.1). Catalysed by triosephosphate isomerase (TIM): tpiA (THMIRHAS_17410).
  myo-Inositol 4-phosphate => myo-Inositol. myo-Inositol 4-phosphate + H2O <=> myo-Inositol + Orthophosphate (R01186, EC 3.1.3.25). Catalysed by myo-inositol-1(or 4)-monophosphatase: THMIRHAS_06930, THMIRHAS_18670.
